Klebsiella pneumoniae AR_0363

Carbohydrate-active enzymes of this genome, by CAZy family (locus or protein name [GenBank protein]).
Taxonomy ID: 573
Lineage: cellular organisms; Bacteria; Pseudomonadati; Pseudomonadota; Gammaproteobacteria; Enterobacterales; Enterobacteriaceae; Klebsiella; complex; Klebsiella pneumoniae
Glycoside Hydrolases (GH) in 67 proteins; GlycosylTransferases (GT) in 42 proteins; Polysaccharide Lyases (PL) in 1 proteins; Carbohydrate Esterases (CE) in 5 proteins; Carbohydrate-Binding Modules (CBM) in 13 proteins

GH1
  CSC00_3435 [AVJ88784.1]
  CSC00_4616 [AVJ86832.1]
  CSC00_3926 [AVJ87979.1]
  CSC00_3240 [AVJ86650.1]
  CSC00_3661 [AVJ87441.1]
  CSC00_3149 (BglA) [AVJ88383.1]
  CSC00_3416 [AVJ85689.1]
  CSC00_0531 [AVJ83777.1]
GH2
  CSC00_5006 [AVJ85516.1]
  CSC00_5515 [AVJ89131.1]
GH3
  CSC00_0272 (NagZ) [AVJ84378.1]
  CSC00_3934 (BglX) [AVJ88457.1]
GH4
  CSC00_4914 (MalH) [AVJ84054.1]
  CSC00_0131 [AVJ87338.1]
  CSC00_2271 (AglB) [AVJ84556.1]
  CSC00_1685 [AVJ87734.1]
  CSC00_5310 [AVJ86555.1]
  CSC00_1839 (MelA) [AVJ85145.1]
  CSC00_2346 [AVJ87288.1]
GH5+CBM35
  CSC00_3415 [AVJ84821.1]
GH8
  CSC00_2491 (BcsZ) [AVJ84566.1]
  CSC00_2483 (CelY) [AVJ87072.1]
GH13
  CSC00_2433 [AVJ83852.1]
  CSC00_4748 [AVJ87868.1]
  CSC00_4127 [AVJ87438.1]
  CSC00_1683 (TreC) [AVJ85627.1]
GH18
  CSC00_0176 [AVJ83735.1]
GH23
  CSC00_4251 [AVJ86754.1]
  CSC00_5470 (fragment) [AVJ89205.1]
  CSC00_1903 [AVJ88301.1]
  CSC00_1467 (SlT) [AVJ85039.1]
  CSC00_5249 [AVJ86161.1]
  CSC00_3600 [AVJ84843.1]
  CSC00_3080 [AVJ84216.1]
GH23+CBM50+CBM50
  CSC00_1214 (MltD) (fragment) [AVJ85473.1]
GH24
  CSC00_5268 [AVJ86573.1]
GH31
  CSC00_0526 [AVJ88132.1]
  CSC00_2344 [AVJ85505.1]
GH32
  CSC00_0894 (ScrB) [AVJ88273.1]
  CSC00_3228 [AVJ87370.1]
GH33
  CSC00_4981 [AVJ87785.1]
GH36
  CSC00_2154 (RafA) [AVJ87376.1]
GH37
  CSC00_2505 (TreF) [AVJ86023.1]
  CSC00_4253 (TreA) [AVJ83764.1]
GH42
  CSC00_0982 (BglY) [AVJ88343.1]
GH43
  CSC00_1337 [AVJ86870.1]
GH43+CBM91
  CSC00_1611 [AVJ88573.1]
  CSC00_2990 [AVJ85594.1]
GH53
  CSC00_0983 (fragment) [AVJ86989.1]
GH77
  CSC00_2592 (MalQ) [AVJ84606.1]
GH78
  CSC00_4693 [AVJ87263.1]
GH102
  CSC00_3315 (MltA) [AVJ86243.1]
GH103
  CSC00_3454 (MltB) [AVJ88143.1]
GH105
  CSC00_4160 [AVJ84280.1]
GH108
  CSC00_0039 [AVJ83972.1]
GH186
  CSC00_0315 (MdoG) [AVJ87914.1]
  CSC00_4635 (MdoD) [AVJ88883.1]
GHnc
  CSC00_2434 [AVJ87887.1]
  CSC00_3027 [AVJ85743.1]
  CSC00_5674 [AVJ89459.1]
  CSC00_5756 (fragment) [AVJ88932.1]
  CSC00_0281 [AVJ83975.1]
GT2
  CSC00_1826 (PgaC) [AVJ85855.1]
  CSC00_2489 [AVJ86993.1]
  CSC00_2528 (ArnC) (fragment) [AVJ87500.1]
  CSC00_2408 (fragment) [AVJ86089.1]
  CSC00_2393 [AVJ86346.1]
  CSC00_4024 [AVJ84707.1]
  CSC00_0314 (MdoH) [AVJ84461.1]
  CSC00_4022 [AVJ85729.1]
  CSC00_2395 [AVJ87581.1]
  CSC00_4020 [AVJ87783.1]
  CSC00_2479 [AVJ88367.1]
GT4
  CSC00_4003 (fragment) [AVJ85611.1]
  CSC00_2396 [AVJ85178.1]
  CSC00_4021 [AVJ84237.1]
  CSC00_2397 [AVJ86559.1]
  CSC00_4007 (fragment) [AVJ88634.1]
GT5
  CSC00_2582 (GlgA) (fragment) [AVJ86440.1]
GT9
  CSC00_2404 (RfaF) (fragment) [AVJ86125.1]
  CSC00_2400 [AVJ84635.1]
  CSC00_0198 [AVJ86413.1]
  CSC00_2403 (RfaC) [AVJ87831.1]
  CSC00_2398 [AVJ84069.1]
GT19
  CSC00_1244 (LpxB) [AVJ88675.1]
GT20
  CSC00_4157 (OtsA) [AVJ87452.1]
GT26
  CSC00_2060 (fragment) [AVJ85996.1]
GT28
  CSC00_1358 (MurG) [AVJ85491.1]
GT30
  CSC00_2394 (WaaA) [AVJ86782.1]
GT35
  CSC00_2583 (GlgP) [AVJ84878.1]
  CSC00_2591 (MalP) [AVJ87289.1]
GT51
  CSC00_2612 [AVJ86431.1]
  CSC00_1276 (MrcB) [AVJ86890.1]
  CSC00_2782 (MtgA) [AVJ84923.1]
  CSC00_3634 (PbpC) [AVJ87707.1]
GT56
  CSC00_2062 [AVJ85783.1]
GT73
  CSC00_2402 [AVJ88618.1]
GT83
  CSC00_2531 [AVJ84104.1]
GT111+GT8
  CSC00_4018 [AVJ84583.1]
GT119
  CSC00_1359 (FtsW) [AVJ88327.1]
  CSC00_0716 (MrdB) [AVJ86842.1]
GT120
  CSC00_2061 [AVJ88770.1]
GT121
  CSC00_2401 [AVJ86685.1]
PL22
  CSC00_3221 (OgL) [AVJ87484.1]
CE4
  CSC00_4797 [AVJ88464.1]
CE4+GH153
  CSC00_1825 (PgaB) [AVJ84820.1]
CE8
  CSC00_0592 [AVJ84304.1]
CE9
  CSC00_0683 (NagA) [AVJ87970.1]
CE11
  CSC00_1352 (LpxC) (fragment) [AVJ86942.1]
CBM34+GH13
  CSC00_1080 [AVJ88616.1]
CBM41+CBM48+GH13
  CSC00_1281 (PulA) [AVJ84734.1]
CBM48+GH13
  CSC00_2580 (GlgX) [AVJ84050.1]
  CSC00_2579 (GlgB) [AVJ85677.1]
CBM50
  CSC00_4178 [AVJ86787.1]
  CSC00_4870 [AVJ85578.1]
  CSC00_3381 [AVJ86661.1]
  CSC00_3164 [AVJ85082.1]